Path2Models BMID000000141997: Cyanoamino acid metabolism
Organism: Cryptococcus neoformans var. neoformans serotype D (strain B-3501A)
10 reactions and 9 genes.
The model assigns no subsystems; reactions are grouped by the KEGG pathway of their KEGG reaction, so a group may be only a fragment of its pathway. Arrows are two-way because the pipeline did not curate directions.

- (6R)-5,10-methylenetetrahydrofolate + H2O + glycine <=> L-serine + (6S)-5,6,7,8-tetrahydrofolate in the intracellular. 5,10-Methylenetetrahydrofolate:glycine hydroxymethyltransferase (EC 2.1.2.1), encoded by CNBJ3100 or CNBC2830. KEGG R00945.
- H2O + gamma-Glutamyl-beta-cyanoalanine <=> H(+) + 3-cyano-L-alaninate + L-glutamate in the intracellular. (5-Glutamyl)-peptide:amino-acid 5-glutamyltransferase (EC 2.3.2.2), encoded by CNBC2150 or CNBD4760 or CNBG0340. KEGG R03970.
- H2O + gamma-glutamyl-beta-aminopropiononitrile <=> β-aminopropionitrile + L-glutamate in the intracellular. gamma-Glutamyl-beta-aminopropiononitrile amidohydrolase (EC 2.3.2.2), encoded by CNBC2150 or CNBD4760 or CNBG0340. KEGG R03971.
- H2O + linamarin <=> beta-D-glucose + 2-hydroxy-2-methylpropanenitrile in the intracellular. RXN-5341.c (EC 3.2.1.21), encoded by CNBC4720 or CNBE5170 or CNBL0350. KEGG R10040.
- beta-D-glucose + (2R)-2-hydroxy-2-methylbutanenitrile <=> lotaustralin + H2O in the intracellular. RXN-9674.c (EC 3.2.1.21), encoded by CNBC4720 or CNBE5170 or CNBL0350. KEGG R10039.
- H2O + dhurrin <=> beta-D-glucose + (S)-4-hydroxymandelonitrile in the intracellular. RXN-9588.c (EC 3.2.1.-, 3.2.1.21), encoded by CNBC4720 or CNBE5170 or CNBL0350. KEGG R10035.
- H2O + (R)-amygdalin <=> (R)-prunasin + D-glucopyranose in the intracellular. amygdalin beta-glucosidase (EC 3.2.1.117, 3.2.1.21), encoded by CNBC4720 or CNBE5170 or CNBL0350. KEGG R02985.
- H2O + (R)-prunasin <=> mandelonitrile + D-glucopyranose in the intracellular. (R)-Prunasin beta-D-glucohydrolase (EC 3.2.1.118, 3.2.1.21), encoded by CNBC4720 or CNBE5170 or CNBL0350. KEGG R02558.
- H(+) + diphosphate(3-) + AMP + L-asparagine zwitterion <=> NH4(+) + ATP + L-aspartate(1-) in the intracellular. L-aspartate:ammonia ligase (AMP-forming) (EC 6.3.1.1, 6.3.5.4), encoded by CNBL0870. KEGG R00483.
- NH4(+) + L-aspartate(1-) <=> L-asparagine zwitterion + H2O in the intracellular. L-Asparagine amidohydrolase (EC 3.5.1.1, 3.5.1.38, 3.5.5.4), encoded by CNBL0870. KEGG R00485.